Polypeptide chain elongation in Ursus maritimus

Class: Protein biosynthesis. Proteins placed by automatic annotation (unreviewed entries).

Member: protein-synthesizing GTPase (EC 3.6.5.3). Genes: GFM1 (A0A384DD53)
  GTP + H2O = GDP + phosphate + H(+) [RHEA:19669]
